Pyruvate metabolism in Isoptericola variabilis JZ7
Subsystem of EMBL GEMs Isoptericola variabilis JZ7, a genome-scale metabolic model of Isoptericola variabilis JZ7. It holds 11 reactions and 11 genes.
The model file names no subsystems; reactions are grouped by the subsystem or pathway that their identifiers have in BiGG, VMH, KEGG or MetaCyc, so a group may be only a fragment of its pathway.

- Acetate + ATP <-> Acetyl phosphate + ADP in the cytosol. Acetate kinase (EC 2.7.2.15), encoded by WP_069983500.1.
- Acetyl-CoA + Phosphate <-> Acetyl phosphate + CoA in the cytosol. Phosphotransacetylase (EC 2.3.1.8), encoded by WP_069983499.1.
- Acetate + ATP + CoA -> Acetyl-CoA + AMP + Diphosphate in the cytosol. Acetyl-CoA synthetase (EC 6.2.1.1), encoded by WP_069983964.1.
- FAD + L-Malate -> FADH2 + Oxaloacetate in the cytosol. (S)-Malate:(acceptor) oxidoreductase (EC 1.1.5.4), encoded by WP_069984715.1.
- H+ + Oxaloacetate -> CO2 + Pyruvate in the cytosol. Oxaloacetate decarboxylase (EC 4.1.1.3), encoded by WP_069983554.1.
- CoA + H+ + Pyruvate + Flavodoxin (oxidized) - obsolete -> Acetyl-CoA + CO2 + Flavodoxin (reduced) - obsolete in the cytosol. Pyruvate flavodoxin oxidoreductase (EC 1.2.7.-, 1.2.7.1), encoded by WP_069983037.1 and WP_084818220.1.
- H+ + H2O + 1.5 O2 + Phosphate + Pyruvate -> Acetyl phosphate + CO2 + 2 Hydrogen peroxide in the cytosol. Pyruvate Oxidase (2), encoded by WP_069983264.1.
- L-Lactate <-> D-Lactate in the cytosol. Lactate racemase (EC 5.1.2.1), no gene assigned.
- Reduced glutathione + D-Lactaldehyde + NAD+ <-> H+ + (R)-S-Lactoylglutathione + NADH in the cytosol. D-Lactaldehyde NAD+ oxidoreductase (glutathione-formylating), encoded by WP_069982959.1.
- Acetaldehyde + H+ + NADH -> Ethanol + NAD+ in the cytosol. Alcohol dehydrogenase  reverse rxn  acetaldehyde   ethanol (EC 1.1.1.71), encoded by WP_069982337.1.
- Ethanol + NAD+ <-> Acetaldehyde + H+ + NADH in the cytosol. Alcohol dehydrogenase (ethanol) (EC 1.1.1.71), encoded by WP_069982337.1 or WP_069984246.1.

Genes: WP_069983500.1, WP_069983964.1, WP_069982337.1, WP_069984246.1, WP_069984715.1, WP_069982959.1, WP_069983554.1, WP_069983037.1, WP_084818220.1, WP_069983264.1, WP_069983499.1